External stimuli response > light > UV-B light > photoreceptor (UVR8)
Physcomitrium patens, MapMan bin assignment (MapMan store resource 542)

Identifier: 26.1.3.1
Parent bin: External stimuli response > light > UV-B light

Genes assigned to this bin (2):
- pp3c10_2230v3.1
- pp3c3_15300v3.1
